A KEGG organism pathway
Organism: Vanderwaltozyma polyspora (Eukaryotes > Fungi > Ascomycetes > Saccharomycetes)
The steps and any description are KEGG's general ones. This genome's genes are matched to them by orthology.

Interactions and regulation (reference wiring, genes placed by orthology):
  Kpol_2001p68 [SEC13] group (Kpol_2001p68 [SEC13], Kpol_530p39 [SEC13], Kpol_1019p30 [SEC31], Kpol_2001p63 [SEC31]) binds Kpol_1013p35 [SEC23] group (Kpol_1013p35 [SEC23], Kpol_1050p107 [SEC23], Kpol_1003p22 [SEC24], Kpol_1039p29 [SEC24], Kpol_1059p34 [SEC24], Kpol_365p13 [SEC24]) and Kpol_1002p39 [SAR1].
  Kpol_325p1 [PREB] activates Kpol_1002p39 [SAR1].
  Kpol_309p9 [ERO1LB] activates Kpol_2000p104 [PDIA1] group (Kpol_2000p104 [PDIA1], Kpol_2002p30 [PDIA1], Kpol_1064p52 [PDIA6], Kpol_312p3 [EPS1], Kpol_499p18 [EPS1]).
  Kpol_1055p72 [BCAP31] binds Kpol_194p2 [SEC61A] group (Kpol_194p2 [SEC61A], Kpol_1030p42 [SEC61B], Kpol_530p15 [SEC61B], Kpol_1055p43 [SEC61G], Kpol_1055p46 [SEC61G]).
  Kpol_1035p18 [UBXN1_4]/Kpol_1030p37 [NSFL1C]/Kpol_1004p33 [UBX2] binds Kpol_1020p9 [VCP]/Kpol_2000p15 [VCP].
  Kpol_242p4 [NPLOC4] binds Kpol_1020p9 [VCP]/Kpol_2000p15 [VCP] and Kpol_2000p59 [UFD1].

Genes:
  Kpol_194p2: hypothetical protein [K10956]
  Kpol_1030p42: hypothetical protein [K09481]
  Kpol_530p15: hypothetical protein [K09481]
  Kpol_1055p43: hypothetical protein [K07342]
  Kpol_1055p46: hypothetical protein [K07342]
  Kpol_1048p44: hypothetical protein [K12275]
  Kpol_1072p4: hypothetical protein [K09540]
  Kpol_2002p107: hypothetical protein [K12666]
  Kpol_1043p3: hypothetical protein [K12667]
  Kpol_505p2: hypothetical protein [K12668]
  Kpol_1002p115: hypothetical protein [K12669]
  Kpol_1004p40: hypothetical protein [K12669]
  Kpol_499p21: hypothetical protein [K12670]
  Kpol_1054p35: hypothetical protein [K00730]
  Kpol_460p3: hypothetical protein [K12691]
  Kpol_1025p46: hypothetical protein [K07151; EC 2.4.99.18]
  Kpol_1026p1: hypothetical protein [K01228; EC 3.2.1.106]
  Kpol_206p1: hypothetical protein [K14001]
  Kpol_1019p2: hypothetical protein [K09486]
  Kpol_1004p11: hypothetical protein [K09490; EC 5.6.1.10]
  Kpol_1027p13: hypothetical protein [K09523]
  Kpol_1064p40: hypothetical protein [K14002]
  Kpol_534p42: hypothetical protein [K05546; EC 3.2.1.207]
  Kpol_529p7: hypothetical protein [K08288]
  Kpol_1049p16: hypothetical protein [K08054]
  Kpol_538p49: hypothetical protein [K08054]
  Kpol_1035p35: hypothetical protein [K01230; EC 3.2.1.113]
  Kpol_1028p79: hypothetical protein [K23741; EC 3.2.1.209]
  Kpol_1023p3: hypothetical protein [K10080]
  Kpol_325p1: hypothetical protein [K14003]
  Kpol_1002p39: hypothetical protein [K07953; EC 3.6.5.-]
  Kpol_2001p68: hypothetical protein [K14004]
  Kpol_530p39: hypothetical protein [K14004]
  Kpol_1019p30: hypothetical protein [K14005]
  Kpol_2001p63: hypothetical protein [K14005]
  Kpol_1013p35: hypothetical protein [K14006]
  Kpol_1050p107: hypothetical protein [K14006]
  Kpol_1003p22: hypothetical protein [K14007]
  Kpol_1039p29: hypothetical protein [K14007]
  Kpol_1059p34: hypothetical protein [K14007]
  Kpol_365p13: hypothetical protein [K14007]
  Kpol_1040p6: hypothetical protein [K11718; EC 2.4.1.-]
  Kpol_2000p104: hypothetical protein [K09580; EC 5.3.4.1]
  Kpol_2002p30: hypothetical protein [K09580; EC 5.3.4.1]
  Kpol_1064p52: hypothetical protein [K09584; EC 5.3.4.1]
  Kpol_312p3: hypothetical protein [K13996; EC 5.3.4.1]
  Kpol_499p18: hypothetical protein [K13996; EC 5.3.4.1]
  Kpol_309p9: hypothetical protein [K10976; EC 1.8.4.-]
  Kpol_1052p4: hypothetical protein [K10088]
  Kpol_1065p42: hypothetical protein [K10088]
  Kpol_1055p72: hypothetical protein [K14009]
  Kpol_363p6: hypothetical protein [K13989]
  Kpol_457p10: hypothetical protein [K13989]
  Kpol_1035p18: hypothetical protein [K24348]
  Kpol_1030p37: hypothetical protein [K14012]
  Kpol_1004p33: hypothetical protein [K14013]
  Kpol_1020p9: hypothetical protein [K13525]
  Kpol_2000p15: hypothetical protein [K13525]
  Kpol_242p4: hypothetical protein [K14015]
  Kpol_2000p59: hypothetical protein [K14016]
  Kpol_1014p35: hypothetical protein [K03283]
  Kpol_1018p97: hypothetical protein [K03283]
  Kpol_1041p2: hypothetical protein [K03283]
  Kpol_1045p36: hypothetical protein [K03283]
  Kpol_1054p19: hypothetical protein [K03283]
  Kpol_1054p33: hypothetical protein [K03283]
  Kpol_1002p122: hypothetical protein [K09503]
  Kpol_1003p12: hypothetical protein [K09503]
  Kpol_543p40: hypothetical protein [K09503]
  Kpol_526p6: hypothetical protein [K09518]
  Kpol_1002p16: hypothetical protein [K04079]
  Kpol_1048p35: hypothetical protein [K09485]
  Kpol_242p3: hypothetical protein [K09485]
  Kpol_376p8: hypothetical protein [K09562]
  Kpol_1063p21: hypothetical protein [K14017]
  Kpol_1023p13: hypothetical protein [K13719; EC 3.1.2.-]
  Kpol_1054p60: hypothetical protein [K14018]
  Kpol_370p6: hypothetical protein [K10839]
  Kpol_1068p11: hypothetical protein [K04523]
  Kpol_1074p3: hypothetical protein [K01456; EC 3.5.1.52]
  Kpol_1010p33: hypothetical protein [K03237]
  Kpol_209p1: hypothetical protein [K08852; EC 2.7.11.1, 3.1.26.-]
  Kpol_401p14: hypothetical protein [K10661; EC 2.3.2.27]
  Kpol_1045p39: hypothetical protein [K04554; EC 2.3.2.23]
  Kpol_1056p5: hypothetical protein [K04555; EC 2.3.2.23]
  Kpol_361p2: hypothetical protein [K14022]
  Kpol_2001p69: hypothetical protein [K14023]
  Kpol_530p38: hypothetical protein [K14023]
  Kpol_1035p50: hypothetical protein [K10601; EC 2.3.2.27]
  Kpol_1023p76: hypothetical protein [K14024]
  Kpol_1052p2: hypothetical protein [K06689; EC 2.3.2.23]
  Kpol_1014p16: hypothetical protein [K03868; EC 2.3.2.32]
  Kpol_2000p10: hypothetical protein [K03347]
  Kpol_1055p6: hypothetical protein [K03094]

The pathway described above: Protein processing in endoplasmic reticulum - Vanderwaltozyma polyspora
KEGG pathway vpo04141
Class: Genetic Information Processing > Folding, sorting and degradation
